Tricarboxylic acid cycle in Methylogaea oryzae

Class: Carbohydrate metabolism. Proteins placed by automatic annotation (unreviewed entries).

Sub-pathway: (S)-malate from fumarate
Step 1 of 1: fumarate hydratase (EC 4.2.1.2). Genes: fumC-2 (MoryE10_13620, A0A8D5AK53)
  (S)-malate = fumarate + H2O [RHEA:12460]

Sub-pathway: succinate from succinyl-CoA (ligase route)
Step 1 of 1: succinate--CoA ligase (ADP-forming) (EC 6.2.1.5); succinate--CoA ligase (GDP-forming) (EC 6.2.1.4). Genes: sucC (MoryE10_14050, A0A8D5AJH4), sucD (MoryE10_14060, A0A8D5AM60)
  succinate + ATP + CoA = succinyl-CoA + ADP + phosphate [RHEA:17661]
  GTP + succinate + CoA = succinyl-CoA + GDP + phosphate [RHEA:22120]

Not placed at a step:
Other members. Genes: sdhD (MoryE10_18150, A0A8D4VRF6), MoryE10_32230 (A0A8D4VSU3)
